RNA biosynthesis > RNA polymerase II-dependent transcription > pre-initiation complex > TATA box-binding protein (TBP) regulation > TBP-associated factor (MOT1)
Chondrus crispus, MapMan bin assignment (Mercator4 X4, Ensembl Plants 39)

Identifier: 15.3.2.7.2
Parent bin: RNA biosynthesis > RNA polymerase II-dependent transcription > pre-initiation complex > TATA box-binding protein (TBP) regulation

Genes assigned to this bin (1):
- CHC_T00001333001 (hypothetical protein)
